2-deoxy-D-ribose 1-phosphate degradation in Carnobacterium viridans

Class: Carbohydrate degradation. Proteins placed by automatic annotation (unreviewed entries).

Sub-pathway: D-glyceraldehyde 3-phosphate and acetaldehyde from 2-deoxy-alpha-D-ribose 1-phosphate
Step 2 of 2: deoxyribose-phosphate aldolase (EC 4.1.2.4). Genes: deoC (SAMN04487752_0606, A0A1H0XZR5)
  2-deoxy-D-ribose 5-phosphate = D-glyceraldehyde 3-phosphate + acetaldehyde [RHEA:12821]
